L-phenylalanine degradation in Aquimarina brevivitae

Class: Amino-acid degradation. Proteins placed by automatic annotation (unreviewed entries).

Other members. Genes: EV197_2715 (A0A4Q7NZA4)
